# Integrated stress response (ISR) signaling pathway - Alistipes dispar
KEGG pathway ada04156
Organism: Alistipes dispar (Prokaryotes > Bacteria > Bacteroidota > Alistipes)
Derived from the reference map by orthology, which does not show that the pathway is active here.
Class: Cellular Processes > Cell growth and death

Genes
- htpG (A5CPEGH6_22000): chaperone protein htpG [K04079]
- A5CPEGH6_t00150: tRNA-Met [K14230]
- A5CPEGH6_t00350: tRNA-Met [K14230]
- A5CPEGH6_t00410: tRNA-Met [K14230]
- dnaK (A5CPEGH6_19610): chaperone protein DnaK [K04043]
- groL (A5CPEGH6_16020): 60 kDa chaperonin [K04077; EC 5.6.1.7]
